L-asparagine biosynthesis in Hymenobacter rubripertinctus

Class: Amino-acid biosynthesis. Proteins placed by automatic annotation (unreviewed entries).

Sub-pathway: L-asparagine from L-aspartate (ammonia route)
Step 1 of 1: aspartate--ammonia ligase (EC 6.3.1.1). Genes: asnA (D0T11_18340, A0A418QNF8)
  L-aspartate + NH4(+) + ATP = L-asparagine + AMP + diphosphate + H(+) [RHEA:11372]
